fatty acid biosynthesis initiation I

Organism: Brassica rapa FPsc
Source: Brapa_fpscCyc enzyme list, placed on PMN pathways by enzyme name (computationally predicted pathway/genome database)

Reaction steps:
1. acetyl-CoA + a [carboxyl-carrier protein dimer]-N6-carboxybiotinyl-L-lysine => malonyl-CoA + a [biotin carboxyl-carrier-protein dimer]-N6-biotinyl-L-lysine (EC 2.1.3.15; RXN0-5055)
   no enzyme is linked to this step in the database
2. malonyl-CoA + a soluble [acyl-carrier protein] => coenzyme A + a malonyl-[acp] (EC 2.3.1.39; MALONYL-COA-ACP-TRANSACYL-RXN)
   enzyme: [acyl-carrier-protein] S-malonyltransferase, encoded by Brara.D01802, Brara.C01540, Brara.E01301
3. acetyl-CoA + a malonyl-[acp] + H+ => an acetoacetyl-[acp] + coenzyme A + CO2 (EC 2.3.1.180; 2.3.1.180-RXN)
   enzyme: beta-ketoacyl-ACP synthase, encoded by Brara.I01186, Brara.I01442

Genes (5): Brara.D01802, Brara.C01540, Brara.E01301, Brara.I01186, Brara.I01442

Identifier: PWY-4381
Synonyms: de novo fatty acid biosynthesis, initial reactions; fatty acid biosynthesis initiation (bacteria and plants)
Pathway class: Fatty Acid Biosynthesis Initiation
Part of: superpathway of fatty acid biosynthesis II (plant)
Linked pathways: an acetoacetyl-[acp] -> palmitate biosynthesis II (bacteria and plants) -> fatty acid elongation -- saturated; acetyl-CoA -> pyruvate decarboxylation to acetyl CoA
Evidence in the reference record: experimental

Summary (from the reference record of this pathway):
Plant fatty acids are synthesized mainly in leaf mesophyll cells, seeds, and oil-accumulating fruits. The process occurs mainly in plastids, although mitochondria are also capable of synthesizing fatty acids [PMID 14660674]. The initial condensation of an acetyl group and a malonyl group to give rise to acetoacetyl-ACP is carried out by the condensing enzyme β-ketoacyl-[acp] synthase III. This plant enzyme specifically uses a malonyl-[acp] and acetyl-CoA. There is no evidence for the existence of a other enzymes capable of using acetyl-ACP, as seen in bacteria (see superpathway of fatty acid biosynthesis initiation) [PMID 12624762]. acetyl-CoA carboxylase complex is the controlling point for the flux of carbon into lipids. It is a biotin-containing multi-enzyme complex with two activities, biotin carboxylase and carboxyl transferase, catalyzing two half reactions condensing HCO3- with acetyl-CoA to yield malonyl-CoA: 1) a [biotin carboxyl-carrier-protein dimer]-N6-biotinyl-L-lysine + hydrogen carbonate + ATP => phosphate + a [carboxyl-carrier protein dimer]-N6-carboxybiotinyl-L-lysine + ADP + H+ (biotin carboxylase) 2) acetyl-CoA + a [carboxyl-carrier protein dimer]-N6-carboxybiotinyl-L-lysine => malonyl-CoA + a [biotin carboxyl-carrier-protein dimer]-N6-biotinyl-L-lysine (carboxyl transferase) Plants generally have two isoforms of acetyl-CoA carboxylase, the heteromeric form and the homomeric form. The heteromeric form (seen here) is plastid-localized and is involved in fatty acid biosynthesis. The homomeric form is cytosolic and is involved in very-long-chain fatty acid biosynthesis and synthesis of flavonoids.
